Organism: Actibacterium naphthalenivorans. Proteins placed by automatic annotation (unreviewed entries).

Sub-pathway: (S)-dihydroorotate from bicarbonate
Step 1 of 3: carbamoyl-phosphate synthase (glutamine-hydrolyzing) (EC 6.3.5.5); glutaminase (EC 3.5.1.2). Genes: carA (GGR17_002873, A0A840CAM5)
  hydrogencarbonate + L-glutamine + 2 ATP + H2O = carbamoyl phosphate + L-glutamate + 2 ADP + phosphate + 2 H(+) [RHEA:18633]
  L-glutamine + H2O = L-glutamate + NH4(+) [RHEA:15889]
Step 1 of 3: carbamoyl-phosphate synthase (glutamine-hydrolyzing) (EC 6.3.5.5); carbamoyl-phosphate synthase (ammonia) (EC 6.3.4.16). Genes: carB (GGR17_000776, A0A840C6B3)
  hydrogencarbonate + L-glutamine + 2 ATP + H2O = carbamoyl phosphate + L-glutamate + 2 ADP + phosphate + 2 H(+) [RHEA:18633]
  hydrogencarbonate + NH4(+) + 2 ATP = carbamoyl phosphate + 2 ADP + phosphate + 2 H(+) [RHEA:18029]
Step 2 of 3: aspartate carbamoyltransferase (EC 2.1.3.2). Genes: pyrB (GGR17_002530, A0A840C9P9)
  carbamoyl phosphate + L-aspartate = N-carbamoyl-L-aspartate + phosphate + H(+) [RHEA:20013]
Step 3 of 3: dihydroorotase (EC 3.5.2.3). Genes: pyrC (GGR17_000138, A0A840CDP3)
  (S)-dihydroorotate + H2O = N-carbamoyl-L-aspartate + H(+) [RHEA:24296]

Sub-pathway: orotate from (S)-dihydroorotate (quinone route)
Step 1 of 1: dihydroorotate dehydrogenase (quinone) (EC 1.3.5.2). Genes: GGR17_000563 (A0A840C9N8)
  (S)-dihydroorotate + a quinone = orotate + a quinol [RHEA:30187]

Sub-pathway: UMP from orotate
Step 1 of 2: orotate phosphoribosyltransferase (EC 2.4.2.10). Genes: pyrE (GGR17_000139, A0A840C9W9)
  orotidine 5'-phosphate + diphosphate = orotate + 5-phospho-alpha-D-ribose 1-diphosphate [RHEA:10380]
Step 2 of 2: orotidine-5'-phosphate decarboxylase (EC 4.1.1.23). Genes: pyrF (GGR17_001657, A0A840CGC7)
  orotidine 5'-phosphate + H(+) = UMP + CO2 [RHEA:11596]

Pathway: UMP biosynthesis via de novo pathway (pyrimidine metabolism) in Actibacterium naphthalenivorans.
